Fructose and mannose metabolism in Streptomyces rubrolavendulae
Subsystem of KBase model GCF_001750785.1, a genome-scale metabolic model of Streptomyces rubrolavendulae. It holds 6 reactions and 6 genes.
The model file names no subsystems; reactions are grouped by the subsystem or pathway that their identifiers have in BiGG, VMH, KEGG or MetaCyc, so a group may be only a fragment of its pathway.

- ATP + D-fructose-1-phosphate <=> ADP + H+ + D-fructose-1,6-bisphosphate in the cytosol. ATP:D-fructose-1-phosphate 6-phosphotransferase (EC 2.7.1.56), encoded by A4G23_RS12050.
- D-fructose-1-phosphate <=> Glycerone-phosphate + D-Glyceraldehyde in the cytosol. D-Fructose 1-phosphate D-glyceraldehyde-3-phosphate-lyase (EC 4.1.2.13), encoded by A4G23_RS14510.
- NADP + GDP-L-fucose <=> NADPH + H+ + GDP-4-dehydro-D-rhamnose in the cytosol. GDP-L-fucose:NADP+ 4-oxidoreductase (3,5-epimerizing) (EC 1.1.1.271), encoded by A4G23_RS10190.
- D-mannose-6-phosphate <=> D-Mannose1-phosphate in the cytosol. D-Mannose 6-phosphate 1,6-phosphomutase (EC 5.4.2.8), encoded by A4G23_RS09955 and A4G23_RS03090.
- GTP + D-Mannose1-phosphate <=> PPi + GDP-mannose in the cytosol. GTP:alpha-D-mannose-1-phosphate guanylyltransferase (EC 2.7.7.13), encoded by A4G23_RS03090.
- GDP-mannose => H2O + GDP-4-dehydro-D-rhamnose in the cytosol. GDP-mannose 4,6-hydro-lyase (GDP-4-dehydro-6-deoxy-D-mannose-forming) (EC 4.2.1.47), encoded by A4G23_RS10185.